Organism: Oryza sativa ssp. indica
Source: MapMan bin assignment (PLAZA 5.0)

Genes assigned to this bin (2):
- OsR498G0713576300.01
- OsR498G1019208200.01

MapMan bin: RNA biosynthesis > RNA polymerase II-dependent transcription > transcription co-activation > MEDIATOR complex > middle module > component MED31
Identifier: 15.3.4.4.2.6
Parent bin: RNA biosynthesis > RNA polymerase II-dependent transcription > transcription co-activation > MEDIATOR complex > middle module
